A KEGG organism pathway
Organism: Chrysemys picta (western painted turtle) (Eukaryotes > Animals > Reptiles > Testudines)
The steps and any description are KEGG's general ones. This genome's genes are matched to them by orthology.

## Interactions and regulation (reference wiring, genes placed by orthology)
- NFS1 activates TST/MPST.
- TST/MPST activates MOCS3.
- 101933054 [CTU1] activates CTU2.
- NFS1 activates MOCS3.
- URM1 activates MOCS3.
- 101947444 [MOCS2B] binds MOCS3.

## Genes
- TST (101953634): thiosulfate sulfurtransferase [K01011; EC 2.8.1.1, 2.8.1.2]
- MPST (101953929): 3-mercaptopyruvate sulfurtransferase isoform X2 [K01011; EC 2.8.1.1, 2.8.1.2]
- 101947444: molybdopterin synthase catalytic subunit [K03635; EC 2.8.1.12]
- NFS1 (101947082): cysteine desulfurase isoform X1 [K04487; EC 2.8.1.7]
- MOCS3 (101934744): adenylyltransferase and sulfurtransferase [K11996; EC 2.7.7.80, 2.8.1.11]
- URM1 (101936623): ubiquitin related modifier 1 [K12161]
- 101933054: cytoplasmic tRNA 2-thiolation protein 1 [K14168; EC 2.7.7.-]
- CTU2 (101935638): cytoplasmic tRNA 2-thiolation protein 2 [K14169]

The pathway described above: Sulfur relay system - Chrysemys picta (western painted turtle)
KEGG pathway cpic04122
Class: Genetic Information Processing > Folding, sorting and degradation

Ubiquitin and ubiquitin-like proteins (Ubls) are signalling messengers that control many cellular functions, such as cell proliferation, apoptosis, and DNA repair. It is suggested that Ub-protein modification evolved from prokaryotic sulfurtransfer systems. Molybdenum cofactor (Moco) and thiamin are sulfur-containing cofactors whose biosynthesis includes a key sulfur transfer step that uses unique sulfur carrier proteins, MoaD and ThiS. Ubiquitin, MoaD, and ThiS are all structurally related proteins whose C-termini are activated through adenylation by homologous E1-like enzymes. s2T biosynthesis may share similar chemistry with Moco and thiamin synthesis. In Saccharomyces cerevisiae, Urm1 and Uba4 function as part of a ubl protein conjugation system, though they have sequence homology to bacterial sulfur-transfer enzymes and the ability to function in sulfur transfer.
